Organism: Zestomonas carbonaria. Proteins placed by automatic annotation (unreviewed entries).

Sub-pathway: N-carbamoylputrescine from agmatine
Step 1 of 1: agmatine deiminase (EC 3.5.3.12). Genes: aguA_1 (PSEWESI4_00712, A0A7U7I7N6), aguA_2 (PSEWESI4_02002, A0A7U7IA94)
  agmatine + H2O = N-carbamoylputrescine + NH4(+) [RHEA:18037]

Pathway: putrescine biosynthesis via agmatine pathway (amine and polyamine biosynthesis) in Zestomonas carbonaria.
